Pathway: Folate transport and metabolism - Pyxicephalus adspersus (African bullfrog)
KEGG pathway pads04981
Organism: Pyxicephalus adspersus (African bullfrog) (Eukaryotes > Animals > Amphibians > Anura)
Genes are placed on KEGG's reference pathway by orthology. The organism may not use every step.
Only part of this genome's gene assignments is listed here.
Class: Organismal Systems > Digestive system

[Genes]
* 140323386: dihydrofolate reductase [K00287; EC 1.5.1.3]
* DHFR (140334097): dihydrofolate reductase [K00287; EC 1.5.1.3]
* 140334157: betaine-homocysteine S-methyltransferase [K00544; EC 2.1.1.5]
* 140331061: homocysteine S-methyltransferase [K00547; EC 2.1.1.10]
* MTR (140329095): 5-methyltetrahydrofolate--homocysteine methyltransferase [K00548; EC 2.1.1.13]
* SHMT2 (140328245): glycine hydroxymethyltransferase [K00600; EC 2.1.2.1]
* SHMT1 (140335078): glycine hydroxymethyltransferase [K00600; EC 2.1.2.1]
* FPGS (140344501): folylpolyglutamate synthase [K01930; EC 6.3.2.17]
* MTHFS (140324534): 5-formyltetrahydrofolate cyclo-ligase [K01934; EC 6.3.3.2]
* 140323117: solute carrier organic anion transporter family, member 1B [K05043]
* 140325436: ATP-binding cassette, subfamily C (CFTR/MRP), member 3 [K05667]
* ABCC5 (140328610): ATP-binding cassette, subfamily C (CFTR/MRP), member 5 [K05668]
* 140331906: ATP-binding cassette, subfamily C (CFTR/MRP), member 5 [K05668]
* ABCC4 (140330730): ATP-binding cassette, subfamily C (CFTR/MRP), member 4 [K05673]
* ABCG2 (140326688): ATP-binding cassette, subfamily G (WHITE), member 2 [K05681]
* 140337655: solute carrier family 22 member 6-A-like isoform X1 [K08203]
* 140337624: MFS transporter, OCT family, solute carrier family 22 (organic anion transporter), member 8 [K08205]
* 140323298: folate receptor [K13649]
* SLCO2B1 (140323508): solute carrier organic anion transporter family, member 2B [K14352]
* SLC19A1 (140335650): solute carrier family 19 (folate transporter), member 1 [K14609]
* 140329135: MFS transporter, PCFT/HCP family, solute carrier family 46 (folate transporter), member 1 [K14613]
* SLC46A1 (140343418): MFS transporter, PCFT/HCP family, solute carrier family 46 (folate transporter), member 1 [K14613]
* MTHFR (140340538): methylenetetrahydrofolate reductase (NADPH) [K25004; EC 1.5.1.53]
